Response to heavy metals

Organism: Panicum hallii var. hallii ("HAL2")
Source: Plant Reactome R-PHH-9618278; GO: response to abiotic stimulus (GO:0009628)

Inferred computationally, by protein orthology, from the curated rice pathway; names of forms and residue numbers follow that pathway's proteins.

Parent pathway: Responses to stimuli: abiotic stimuli and stresses
Child pathways:
- Arsenic uptake and detoxification
- Response to Aluminum stress

Participating genes (sub-pathways included) (23): GQ55_1G025300, GQ55_1G040400, GQ55_1G095800, GQ55_1G373200, GQ55_2G069600, GQ55_2G112000, GQ55_2G112100, GQ55_2G339000, GQ55_3G093600, GQ55_4G029900, GQ55_4G030000, GQ55_4G030200, GQ55_4G277100, GQ55_5G077500, GQ55_6G032000, GQ55_6G033200, GQ55_7G040300, GQ55_7G286600, GQ55_9G080900, GQ55_9G184900, GQ55_9G196000, GQ55_9G612300, GQ55_9G648700